Salmonella infection - Notechis scutatus (mainland tiger snake)
KEGG pathway nss05132
Organism: Notechis scutatus (mainland tiger snake) (Eukaryotes > Animals > Reptiles > Squamata)
Projected from a reference pathway through KEGG orthologs, so not all of it need apply to this organism.
Class: Human Diseases > Infectious disease: bacterial

Interactions and regulation (reference wiring, genes placed by orthology)
Key: -> activation, -| inhibition, => induced expression, =| repressed expression, --- binding, -+- dissociation, ..> indirect effect, -/- lost interaction, ... state change.
RAB5A/RAB5B/RAB5C --- PIK3C3
the complex of DYNC1H1 group (DYNC1H1, DYNC2H1, DYNC1I1, DYNC1I2, DYNC1LI2, DYNC1LI1, DYNC2LI1, DYNLL2, DYNLL1, DYNLRB2, DYNLRB1, DYNLT1, DYNLT3) + DCTN2 group (DCTN2, DCTN3, DCTN4, DCTN6, ACTR1A, ACTR1B, ACTR10, 113429771 [DCTN3]) --- the complex of TUBA4A group (TUBA4A, 113410840 [TUBA], 113419345 [TUBA], 113419346 [TUBA], 113420765 [TUBA], 113427763 [TUBA], 113432828 [TUBA]) + TUBB1 group (TUBB1, TUBB6, TUBB4A, TUBB, TUBB3, TUBB4B, 113417996 [TUBB], 113417997 [TUBB])
RAB7A/RAB7B/113417701 [RAB7A] --- FYCO1
FYCO1 --- KIF5B group (KIF5B, KIF5C, KIF5A, KLC1, KLC4, KLC3, KLC2, 113427022 [KIF5], 113428927 [KLC])
KIF5B group --- the complex of TUBA4A group + TUBB1 group
ARL8B/ARL8A --- PLEKHM2
PLEKHM2 -> KIF5B group
the complex of EXOC7 + EXOC2 + EXOC5 --- EXOC4
PLEKHM2 -| RAB9A/RAB9B
RAB9A/RAB9B -> M6PR (indirect effect)
RAB9A/RAB9B --- GCC2
GCC2 --- STX10/113421318 [STX10]
PFN2/PFN4/PFN3 -> ACTG1/113429080 [ACTB_G1]/113431096 [ACTB_G1] (indirect effect)
FLNA -> ACTG1/113429080 [ACTB_G1]/113431096 [ACTB_G1] (indirect effect)
the complex of ANXA2 + S100A10/113430531 [S100A10] --- AHNAK
AHNAK --- ACTG1/113429080 [ACTB_G1]/113431096 [ACTB_G1]
RALA -> the complex of EXOC2 + EXOC4 + EXOC5
ARHGEF26 -> RHOG/113423045 [RHOG]
RHOG/113423045 [RHOG] -> ELMO1/ELMO2
CDC42 -> NOD1; PAK3 (indirect effect)
PAK3 -> MYO6; RAF1 (phosphorylation)
MYO6 -> PIK3CB group (PIK3CB, PIK3CA, PIK3CD, PIK3CG, PIK3C2A, PIK3C2B) (indirect effect)
PIK3CB group is linked to CYTH1 group (CYTH1, CYTH2, CYTH3, CYTH4) via Phosphatidylinositol-3,4,5-trisphosphate
PIK3CB group is linked to SNX9/SNX33/SNX18 via 1-Phosphatidyl-1D-myo-inositol 3,4-bisphosphate
SNX9/SNX33/SNX18 -> WASL; DNM2 (indirect effect)
CYTH1 group -> ARF6/113425824 [ARF6]
ARF6/113425824 [ARF6] -> ARF1/113427200 [ARF1_2]
ARF1/113427200 [ARF1_2] -> the complex of WASF3/113423895 [WASF3] + ABI1 + BRK1 + NCKAP1/NCKAP1L + CYFIP1/CYFIP2
the complex of WASF3/113423895 [WASF3] + ABI1 + BRK1 + NCKAP1/NCKAP1L + CYFIP1/CYFIP2 -> ACTR2 group (ACTR2, ACTR3, ACTR3B, ARPC5, ARPC5L, ARPC4, ARPC3, ARPC1B, ARPC1A, ARPC2, 113429015 [ACTR2])
ACTR2 group -> ACTG1/113429080 [ACTB_G1]/113431096 [ACTB_G1]
RAF1 -> MAP2K1/MAP2K2 (phosphorylation)
MAP2K1/MAP2K2 -> MAPK1/113421765 [ERK] (phosphorylation)
MAPK1/113421765 [ERK] -> FOS/JUN
FOS/JUN => TNF; IL1B; IL6; 113420044 [IL8]/113420048 [IL8]
NOD1 -> RIPK2/113426019 [RIPK2]
RIPK2/113426019 [RIPK2] -> NFKB1 (indirect effect)
NFKB1 => TNF; IL1B; IL6; 113420044 [IL8]/113420048 [IL8]
RHOA/113422967 [RHOA] -> ROCK2
RHOA/113422967 [RHOA] -> NOD1 (indirect effect)
ROCK2 -> FHOD1; MYL2 group (MYL2, MYL5, MYL7, MYL9, MYL10, MYL11, 113414819 [MYL12], 113426695 [MYLPF]) (phosphorylation)
RAC1/113432389 [RAC1] -> NOD1; PAK3 (indirect effect)
RAC1/113432389 [RAC1] -> the complex of WASF3/113423895 [WASF3] + ABI1 + BRK1 + NCKAP1/NCKAP1L + CYFIP1/CYFIP2
HSP90AA1/HSP90AB1/HSP90B1 -> RIPK2/113426019 [RIPK2]
CSE1L -> KPNA1/KPNA4/KPNA3
KPNA1/KPNA4/KPNA3 -> NFKB1
PKN1 -| NFKB1 (indirect effect)
the complex of LY96 + TLR4 -> the complex of MYD88 + TIRAP
the complex of MYD88 + TIRAP -> IRAK1/IRAK4
IRAK1/IRAK4 -> TRAF6
TRAF6 -> the complex of MAP3K7 + TAB1/TAB2/TAB3
the complex of MAP3K7 + TAB1/TAB2/TAB3 -> the complex of IKBKB + CHUK + IKBKG; MAP2K3/MAP2K6; MAP2K4/MAP2K7 (phosphorylation)
the complex of IKBKB + CHUK + IKBKG -> NFKBIA; RPS3 (phosphorylation)
NFKBIA -+- NFKB1
RPS3 -> NFKB1
MAP2K4/MAP2K7 -> MAPK10/MAPK9/MAPK8 (phosphorylation)
MAPK10/MAPK9/MAPK8 -> FOS/JUN (phosphorylation)
MAP2K3/MAP2K6 -> MAPK1/113421765 [ERK]; MAPK12 group (MAPK12, MAPK11, MAPK13, MAPK14, 113418976 [P38], 113418977 [P38]) (phosphorylation)
MAPK12 group -> FOS/JUN
the complex of TLR2/113424665 [TLR2] + TLR6 -> the complex of MYD88 + TIRAP
the complex of MYD88 + TIRAP -> IRAK1/IRAK4
the complex of SKP1 + FBXO22 -> NFKBIA (ubiquitination)
TLR5/113423841 [TLR5] -> MYD88
MYD88 -> IRAK1/IRAK4
HRAS -> RAF1
CTNNB1/113428029 [CTNNB1] -> TCF7 group (TCF7, TCF7L1, TCF7L2, LEF1)
TCF7 group => MYC
TNF -> 113417192 [TNFRSF1A]
113417192 [TNFRSF1A] -> the complex of TRADD + TRAF2 + RIPK1 + 113417299 [BIRC2_3]
the complex of TRADD + TRAF2 + RIPK1 + 113417299 [BIRC2_3] -> the complex of MAP3K7 + TAB1/TAB2/TAB3; FADD
the complex of TRADD + TRAF2 + RIPK1 + 113417299 [BIRC2_3] -> RIPK3 (phosphorylation)
RIPK3 -> MLKL (phosphorylation)
GAPDH -> the complex of TRADD + TRAF2 + RIPK1 + 113417299 [BIRC2_3]
RHOB/RHOH -> AKT3/AKT1/AKT2 (indirect effect)
AKT3/AKT1/AKT2 -| CASP3 (indirect effect)
TRAF6 -| BCL2 (indirect effect)
TRAF6 -> BAX group (BAX, BAK1, 113418615 [BAX], 113419000 [BAK]) (indirect effect)
BAX group -> CYCS/113412454 [CYC] (indirect effect)
TNFSF10 -> 113412558 [TNFRSF10A_B]/113420992 [TNFRSF10A_B]
113412558 [TNFRSF10A_B]/113420992 [TNFRSF10A_B] -> FADD
NAIP -> NLRC4
NLRC4 -> the complex of PYCARD + 113414673 [CASP1]
the complex of PYCARD + 113414673 [CASP1] -> 113414673 [CASP1] (indirect effect)
113414673 [CASP1] -> 113420918 [IL18]; IL1B
AKT3/AKT1/AKT2 -| the complex of PYCARD + 113414673 [CASP1] (indirect effect)
113429750 [NLRP3]/113430217 [NLRP3] -> the complex of PYCARD + 113414673 [CASP1]
RAC1/113432389 [RAC1] -> 113414673 [CASP1] (indirect effect)
113414673 [CASP1] -> 113414673 [CASP1] (indirect effect)

Genes
GAPDH (113425780): glyceraldehyde-3-phosphate dehydrogenase [K00134; EC 1.2.1.12]
PIK3C3 (113424204): phosphatidylinositol 3-kinase catalytic subunit type 3 [K00914; EC 2.7.1.137]
PIK3CB (113409751): phosphatidylinositol 4,5-bisphosphate 3-kinase catalytic subunit beta isoform [K00922; EC 2.7.1.153]
PIK3CA (113411541): phosphatidylinositol 4,5-bisphosphate 3-kinase catalytic subunit alpha isoform [K00922; EC 2.7.1.153]
PIK3CD (113424646): phosphatidylinositol 4,5-bisphosphate 3-kinase catalytic subunit delta isoform [K00922; EC 2.7.1.153]
PIK3C2A (113412577): phosphatidylinositol 4-phosphate 3-kinase C2 domain-containing subunit alpha isoform X1 [K00923; EC 2.7.1.154]
PIK3C2B (113418128): phosphatidylinositol 4-phosphate 3-kinase C2 domain-containing subunit beta isoform X1 [K00923; EC 2.7.1.154]
113414673: caspase-1-like [K01370; EC 3.4.22.36]
CTNNB1 (113419194): catenin beta 1 [K02105]
113428029: catenin beta 1 [K02105]
BAX (113418550): apoptosis regulator BAX [K02159]
113418615: apoptosis regulator BAX-like [K02159]
BCL2 (113417136): apoptosis regulator Bcl-2 isoform X1 [K02161]
CASP3 (113411860): caspase-3 [K02187; EC 3.4.22.56]
FADD (113410258): FAS-associated death domain protein [K02373]
NFKB1 (113415345): nuclear factor NF-kappa-B p105 subunit [K02580]
TCF7 (113425241): transcription factor 7 [K02620]
HRAS (113412507): GTPase HRas [K02833]
RIPK1 (113417994): receptor-interacting serine/threonine-protein kinase 1 isoform X1 [K02861; EC 2.7.11.1]
RPS3 (113427710): small subunit ribosomal protein S3e [K02985]
SKP1 (113425249): S-phase kinase-associated protein 1 isoform X1 [K03094]
TNF (113424585): tumor necrosis factor [K03156]
113417192: tumor necrosis factor receptor superfamily member 1A [K03158]
TRADD (113414958): tumor necrosis factor receptor type 1-associated DEATH domain protein [K03171]
TRAF2 (113424253): TNF receptor-associated factor 2 [K03173; EC 2.3.2.27]
TRAF6 (113410230): TNF receptor-associated factor 6 [K03175; EC 2.3.2.27]
113415040: thioredoxin [K03671]
TXN2 (113432766): thioredoxin [K03671]
HSP90AA1 (113420334): molecular chaperone HtpG [K04079]
HSP90AB1 (113421050): molecular chaperone HtpG [K04079]
RAF1 (113418209): RAF proto-oncogene serine/threonine-protein kinase isoform X1 [K04366; EC 2.7.11.1]
MAP2K1 (113415615): dual specificity mitogen-activated protein kinase kinase 1 [K04368; EC 2.7.12.2]
MAP2K2 (113425513): dual specificity mitogen-activated protein kinase kinase 2 [K04369; EC 2.7.12.2]
113421765: mitogen-activated protein kinase 1-like [K04371; EC 2.7.11.24]
MAPK1 (113424609): mitogen-activated protein kinase 1 [K04371; EC 2.7.11.24]
MYC (113419634): myc proto-oncogene protein [K04377]
FOS (113410033): proto-oncogene c-Fos [K04379]
RAC1 (113425273): ras-related C3 botulinum toxin substrate 1 [K04392]
113432389: Ras-related C3 botulinum toxin substrate 1 [K04392]
CDC42 (113427574): cell division control protein 42 homolog [K04393]
CASP7 (113413877): caspase-7 [K04397; EC 3.4.22.60]
113430537: caspase-3-like [K04397; EC 3.4.22.60]
TAB1 (113432712): TGF-beta-activated kinase 1 and MAP3K7-binding protein 1 [K04403]
TAB2 (113411242): TGF-beta-activated kinase 1 and MAP3K7-binding protein 2 [K04404]
MAP3K7 (113411493): mitogen-activated protein kinase kinase kinase 7 isoform X1 [K04427; EC 2.7.11.25]
MAP2K4 (113412143): dual specificity mitogen-activated protein kinase kinase 4 isoform X1 [K04430; EC 2.7.12.2]
MAP2K7 (113418170): dual specificity mitogen-activated protein kinase kinase 7 isoform X1 [K04431; EC 2.7.12.2]
MAP2K3 (113423604): dual specificity mitogen-activated protein kinase kinase 3 isoform X1 [K04432; EC 2.7.12.2]
MAP2K6 (113417417): dual specificity mitogen-activated protein kinase kinase 6 [K04433; EC 2.7.12.2]
FLNA (113417708): filamin-A isoform X1 [K04437]
MAPK10 (113422608): mitogen-activated protein kinase 10 isoform X1 [K04440; EC 2.7.11.24]
MAPK9 (113424757): mitogen-activated protein kinase 9 isoform X1 [K04440; EC 2.7.11.24]
MAPK8 (113426188): mitogen-activated protein kinase 8 isoform X1 [K04440; EC 2.7.11.24]
MAPK12 (113413033): mitogen-activated protein kinase 12 isoform X1 [K04441; EC 2.7.11.24]
MAPK11 (113413034): mitogen-activated protein kinase 11 [K04441; EC 2.7.11.24]
MAPK13 (113418781): mitogen-activated protein kinase 13-like [K04441; EC 2.7.11.24]
MAPK14 (113418784): mitogen-activated protein kinase 14 isoform X1 [K04441; EC 2.7.11.24]
113418976: mitogen-activated protein kinase 14 isoform X1 [K04441; EC 2.7.11.24]
113418977: mitogen-activated protein kinase 13-like [K04441; EC 2.7.11.24]
JUN (113411064): transcription factor AP-1 [K04448]
AKT3 (113413278): RAC-gamma serine/threonine-protein kinase isoform X1 [K04456; EC 2.7.11.1]
AKT1 (113413668): RAC-alpha serine/threonine-protein kinase [K04456; EC 2.7.11.1]
AKT2 (113425569): RAC-beta serine/threonine-protein kinase isoform X1 [K04456; EC 2.7.11.1]
CHUK (113425188): inhibitor of nuclear factor kappa-B kinase subunit alpha [K04467; EC 2.7.11.10]
TCF7L1 (113414485): transcription factor 7-like 1 [K04490]
TCF7L2 (113413891): transcription factor 7-like 2 isoform X1 [K04491]
LEF1 (113412826): lymphoid enhancer-binding factor 1 isoform X1 [K04492]
RHOA (113415769): transforming protein RhoA [K04513]
113422967: transforming protein RhoA-like [K04513]
IL1B (113423381): interleukin-1 beta [K04519]
TNFSF10 (113411425): tumor necrosis factor ligand superfamily member 10 [K04721]
113412558: tumor necrosis factor receptor superfamily member 10A/B [K04722]
113420992: tumor necrosis factor receptor superfamily member 10A/B [K04722]
MYD88 (113419506): myeloid differentiation primary response protein MyD88 [K04729]
IRAK1 (113417693): interleukin-1 receptor-associated kinase 1 [K04730; EC 2.7.11.1]
IRAK4 (113412310): interleukin-1 receptor-associated kinase 4 isoform X1 [K04733; EC 2.7.11.1]
NFKBIA (113410076): NF-kappa-B inhibitor alpha [K04734]
LY96 (113429075): lymphocyte antigen 96 [K05400]
TIRAP (113421018): toll/interleukin-1 receptor domain-containing adapter protein isoform X1 [K05403]
IL6 (113418902): interleukin-6 [K05405]
113420918: interleukin 18 [K05482]
ACTG1 (113417391): actin, cytoplasmic 2 [K05692]
113429080: actin, cytoplasmic 1 [K05692]
113431096: actin, clone 302-like [K05692]
PAK3 (113419284): serine/threonine-protein kinase PAK 3 [K05733; EC 2.7.11.1]
CYFIP1 (113411660): cytoplasmic FMR1 interacting protein [K05749]
CYFIP2 (113421641): cytoplasmic FMR1 interacting protein [K05749]
NCKAP1 (113412425): NCK-associated protein 1 [K05750]
NCKAP1L (113416110): NCK-associated protein 1 [K05750]
BRK1 (113415773): chromosome 3 open reading frame 10 [K05752]
ARPC5 (113413178): actin-related protein 2/3 complex subunit 5 [K05754]
ARPC5L (113424836): actin-related protein 2/3 complex subunit 5-like protein [K05754]
ARPC4 (113421967): actin-related protein 2/3 complex subunit 4 [K05755]
ARPC3 (113425047): actin-related protein 2/3 complex subunit 3 [K05756]
ARPC1B (113423605): actin-related protein 2/3 complex subunit 1B [K05757]
ARPC1A (113423611): actin-related protein 2/3 complex subunit 1A [K05757]
ARPC2 (113410789): actin-related protein 2/3 complex subunit 2 [K05758]
PFN2 (113410410): profilin-2 [K05759]
PFN4 (113415094): profilin-4 [K05759]
PFN3 (113421870): profilin-3 [K05759]
PKN1 (113418183): serine/threonine-protein kinase N1 isoform X1 [K06071; EC 2.7.11.13]
WASF3 (113416872): wiskott-Aldrich syndrome protein family member 3 isoform X1 [K06083]
113423895: wiskott-Aldrich syndrome protein family member 3-like [K06083]
EXOC4 (113424122): exocyst complex component 4 [K06111]
PTPRC (113414738): receptor-type tyrosine-protein phosphatase C [K06478; EC 3.1.3.48]
EXOC7 (113412092): exocyst complex component 7 isoform X1 [K07195]
IKBKB (113427675): LOW QUALITY PROTEIN: inhibitor of nuclear factor kappa-B kinase subunit beta [K07209; EC 2.7.11.10]
IKBKG (113417663): NF-kappa-B essential modulator isoform X1 [K07210]
TUBA4A (113410831): tubulin alpha-4A chain isoform X1 [K07374]
113410840: tubulin alpha-1D chain [K07374]
113419345: tubulin alpha-4 chain-like [K07374]
113419346: tubulin alpha-8 chain [K07374]
113420765: tubulin alpha-8 chain [K07374]
113427763: tubulin alpha-3 chain-like [K07374]
113432828: tubulin alpha-3 chain [K07374]
TUBB1 (113410374): tubulin beta-1 chain [K07375]
TUBB6 (113414850): tubulin beta-6 chain [K07375]
113417996: tubulin beta-2 chain [K07375]
113417997: tubulin beta-1 chain-like [K07375]
TUBB4A (113421565): tubulin beta-4A chain [K07375]
TUBB (113423183): tubulin beta chain [K07375]
TUBB3 (113423464): tubulin beta-3 chain [K07375]
TUBB4B (113424702): tubulin beta-4B chain [K07375]
RALA (113416772): Ras-related protein Ral-A [K07834]
RHOB (113417259): Ras homolog gene family, member B [K07856]
113423045: Ras homolog gene family, member G [K07863]
RHOG (113429832): Ras homolog gene family, member G [K07863]
RHOJ (113413690): Ras homolog gene family, member J [K07864]
RHOH (113417111): Ras homolog gene family, member H [K07873]
RAB5A (113415948): Ras-related protein Rab-5A [K07887]
RAB5B (113419393): Ras-related protein Rab-5B [K07888]
RAB5C (113413514): Ras-related protein Rab-5C [K07889]
113417701: Ras-related protein Rab-7A [K07897; EC 3.6.5.2]
RAB7A (113418860): Ras-related protein Rab-7A [K07897; EC 3.6.5.2]
RAB7B (113418100): Ras-related protein Rab-7B [K07898]
RAB9A (113411705): Ras-related protein Rab-9A [K07899]
RAB9B (113423072): Ras-related protein Rab-9B [K07900]
ARF1 (113422187): ADP-ribosylation factor 1/2 [K07937]
113427200: ADP-ribosylation factor 1/2 [K07937]
ARF6 (113414136): ADP-ribosylation factor 6 [K07941]
113425824: ADP-ribosylation factor 6 [K07941]
ARL8B (113419470): ADP-ribosylation factor-like protein 8 [K07955]
ARL8A (113420808): ADP-ribosylation factor-like protein 8 [K07955]
NOD1 (113424503): nucleotide-binding oligomerization domain-containing protein 1 [K08727]
113412454: cytochrome c [K08738]
CYCS (113415983): cytochrome c [K08738]
113426019: receptor-interacting serine/threonine-protein kinase 2-like [K08846; EC 2.7.11.1]
RIPK2 (113428568): receptor-interacting serine/threonine-protein kinase 2 [K08846; EC 2.7.11.1]
RIPK3 (113425501): receptor-interacting serine/threonine-protein kinase 3-like [K08847; EC 2.7.11.1]
MLKL (113420277): mixed lineage kinase domain-like protein [K08849; EC 2.7.11.1]
HSP90B1 (113432808): heat shock protein 90kDa beta [K09487]
113420044: interleukin 8 [K10030]
113420048: interleukin 8 [K10030]
M6PR (113417226): cation-dependent mannose-6-phosphate receptor [K10089]
TLR2 (113417952): toll-like receptor 2 isoform X1 [K10159]
113424665: toll-like receptor 2 [K10159]
TLR4 (113426496): toll-like receptor 4 [K10160]
TLR5 (113421742): toll-like receptor 5 [K10168]
113423841: toll-like receptor 5 [K10168]
TLR6 (113417102): toll-like receptor 6 [K10169]
FBXO22 (113423232): F-box protein 22 [K10302]
MYL2 (113424905): myosin regulatory light chain 2, ventricular/cardiac muscle isoform [K10351]
MYO6 (113410581): unconventional myosin-VI isoform X1 [K10358]
KIF5B (113415011): kinesin-1 heavy chain isoform X1 [K10396; EC 5.6.1.3]
KIF5C (113415900): kinesin heavy chain [K10396; EC 5.6.1.3]
KIF5A (113416117): kinesin heavy chain [K10396; EC 5.6.1.3]
113427022: kinesin-1 heavy chain-like [K10396; EC 5.6.1.3]
KLC1 (113413653): kinesin light chain 1 isoform X1 [K10407]
KLC4 (113422727): kinesin light chain 4 isoform X1 [K10407]
KLC3 (113428925): kinesin light chain 3-like [K10407]
113428927: kinesin light chain 3-like [K10407]
KLC2 (113430775): kinesin light chain 1-like [K10407]
DYNC1H1 (113420331): cytoplasmic dynein 1 heavy chain 1 isoform X1 [K10413]
DYNC2H1 (113417309): cytoplasmic dynein 2 heavy chain 1 [K10414]
DYNC1I1 (113417332): cytoplasmic dynein 1 intermediate chain 1 isoform X1 [K10415]
DYNC1I2 (113418694): cytoplasmic dynein 1 intermediate chain 2 isoform X1 [K10415]
DYNC1LI2 (113414917): cytoplasmic dynein 1 light intermediate chain 2 [K10416]
DYNC1LI1 (113424733): cytoplasmic dynein 1 light intermediate chain 1 [K10416]
DYNC2LI1 (113420233): cytoplasmic dynein 2 light intermediate chain 1 [K10417]
DYNLL2 (113420512): dynein light chain 2, cytoplasmic [K10418]
DYNLL1 (113425857): dynein light chain 1, cytoplasmic [K10418]
DYNLRB2 (113414937): dynein light chain roadblock-type 2 [K10419]
DYNLRB1 (113421341): dynein light chain roadblock-type 1 isoform X1 [K10419]
DYNLT1 (113417067): dynein light chain Tctex-type 1 [K10420]
DYNLT3 (113424467): dynein light chain Tctex-type 3 isoform X1 [K10420]
DCTN2 (113416177): dynactin subunit 2 isoform X1 [K10424]
113429771: dynactin subunit 3-like [K10425]
DCTN3 (113429805): dynactin subunit 3-like [K10425]
DCTN4 (113424453): dynactin subunit 4 [K10426]
DCTN6 (113415484): dynactin subunit 6 [K10428]
ELMO1 (113416783): engulfment and cell motility protein 1 [K12366]
MYL5 (113415528): myosin light chain 5 [K12753]
MYL7 (113414478): myosin regulatory light chain 2, atrial isoform [K12754]
MYL9 (113421339): myosin regulatory light polypeptide 9 [K12755]
MYL10 (113415093): myosin regulatory light chain 10 [K12756]
113414819: myosin regulatory light chain 2, smooth muscle minor isoform isoform X1 [K12757]
MYL11 (113421724): myosin regulatory light chain 2, skeletal muscle isoform [K12758]
113426695: myosin regulatory light chain 2, skeletal muscle isoform-like isoform X1 [K12758]
TAB3 (113420477): TAK1-binding protein 3 [K12793]
PYCARD (113422486): apoptosis-associated speck-like protein containing a CARD isoform X1 [K12799]
113429750: NACHT, LRR and PYD domains-containing protein 3-like [K12800]
113430217: NACHT, LRR and PYD domains-containing protein 12-like [K12800]
NLRC4 (113420699): NLR family CARD domain-containing protein 4 [K12805]
NAIP (113428772): baculoviral IAP repeat-containing protein 1-like [K12807]
ARHGEF26 (113410658): Rho guanine nucleotide exchange factor 26 [K13744]
BAK1 (113418757): bcl-2 homologous antagonist/killer-like [K14021]
113419000: bcl-2 homologous antagonist/killer-like [K14021]
PLEKHM2 (113423151): pleckstrin homology domain-containing family M member 2 [K15348]
113417299: baculoviral IAP repeat-containing protein 3-like [K16060]
ACTR1A (113411854): alpha-centractin [K16575]
ACTR1B (113425399): beta-centractin [K16575]
ACTR10 (113413727): actin-related protein 10 [K16576]
ANXA2 (113421575): annexin A2 [K17092]
ACTR2 (113412695): actin-related protein 2 [K17260]
113429015: actin-related protein 2-A-like [K17260]
S100A10 (113430514): protein S100-A10-like [K17274]
113430531: protein S100-A10-like [K17274]
ROCK2 (113416441): rho-associated protein kinase 2 [K17388; EC 2.7.11.39]
EXOC2 (113417992): exocyst complex component 2 [K17637]
SNX9 (113417072): sorting nexin-9/18/33 [K17923]
SNX33 (113423644): sorting nexin-9/18/33 [K17923]
SNX18 (113431955): sorting nexin-9/18/33 [K17923]
CSE1L (113410430): exportin-2 [K18423]
CYTH1 (113411974): cytohesin [K18441]
CYTH2 (113418521): cytohesin [K18441]
CYTH3 (113425276): cytohesin [K18441]
CYTH4 (113430881): cytohesin [K18441]
ACTR3 (113410725): actin-related protein 3 [K18584]
ACTR3B (113419528): actin-related protein 3B isoform X1 [K18584]
ELMO2 (113425352): engulfment and cell motility protein 2 [K18985]
EXOC5 (113413721): exocyst complex component 5 [K19984]
VPS11 (113420857): vacuolar protein sorting-associated protein 11 [K20179]
VPS18 (113410141): vacuolar protein sorting-associated protein 18 [K20181]
VPS33A (113424916): vacuolar protein sorting-associated protein 33A [K20182]
VPS39 (113414255): Vam6/Vps39-like protein vacuolar protein sorting-associated protein 39 [K20183]
VPS41 (113416777): vacuolar protein sorting-associated protein 41 [K20184]
GCC2 (113411612): GRIP and coiled-coil domain-containing protein 2 [K20282]
PIK3CG (113418364): phosphatidylinositol 4,5-bisphosphate 3-kinase catalytic subunit gamma isoform isoform X1 [K21289; EC 2.7.1.153]
FYCO1 (113419211): FYVE and coiled-coil domain-containing protein 1 [K21954]
PLEKHM1 (113424416): pleckstrin homology domain-containing family M member 1 [K23282]
DNM2 (113426441): dynamin-2 isoform X1 [K23484; EC 3.6.5.5]
KPNA4 (113410990): importin subunit alpha-4/3 [K23583]
KPNA3 (113419594): importin subunit alpha-4/3 [K23583]
WASL (113413045): neural Wiskott-Aldrich syndrome protein [K23612]
ABI1 (113414991): abl interactor 1 [K23649]
AHNAK (113423851): neuroblast differentiation-associated protein AHNAK [K23934]
ACBD3 (113421616): Golgi resident protein GCP60 [K23935]
STX10 (113421214): syntaxin-10-like [K23937]
113421318: syntaxin-10-like [K23937]
FHOD1 (113422977): FH1/FH2 domain-containing protein 1 isoform X1 [K23938]
KPNA1 (113417187): importin subunit alpha-5 [K23940]
